Organism: Daucus carota
Source: MapMan bin assignment (PLAZA 5.0)

Genes assigned to this bin (5):
DCAR_006149, DCAR_012179, DCAR_012180, DCAR_013374, DCAR_031643

MapMan bin: Protein biosynthesis > ribosome biogenesis > large ribosomal subunit (LSU) > LSU proteome > component RPP2
Identifier: 17.1.2.1.47
Parent bin: Protein biosynthesis > ribosome biogenesis > large ribosomal subunit (LSU) > LSU proteome
